Organism: Fonsecaea pedrosoi CBS 271.37. Proteins placed by automatic annotation (unreviewed entries).

Member: adenylyl-sulfate kinase (EC 2.7.1.25); sulfate adenylyltransferase (EC 2.7.7.4). Genes: MET3 (Z517_01303, A0A0D2H4W4)
  adenosine 5'-phosphosulfate + ATP = 3'-phosphoadenylyl sulfate + ADP + H(+) [RHEA:24152]
  sulfate + ATP + H(+) = adenosine 5'-phosphosulfate + diphosphate [RHEA:18133]

Pathway: sulfate assimilation (sulfur metabolism) in Fonsecaea pedrosoi CBS 271.37.
